# Vesicle trafficking > post-Golgi trafficking > target membrane fusion > membrane fusion complexes > non-SNARE-type phytolongin

Organism: Lupinus albus
Source: MapMan bin assignment (PLAZA 5.0)

Genes assigned to this bin (3):
- Lalb_Chr08g0240191
- Lalb_Chr11g0066921
- Lalb_Chr18g0048501

Identifier: 22.3.5.1.6
Parent bin: Vesicle trafficking > post-Golgi trafficking > target membrane fusion > membrane fusion complexes
